# Scaf11
Organism: Mus musculus (translated from human by orthology)
Evidence: text mining, prediction, high-throughput screens or automatic expansion of pathway diagrams; not curated as such by hand
Identifier: E9PZM7

Text-mined or predicted regulation:
1. Csnk1e acts on Scaf11 [NetworKIN; PMID 17570479]
2. Csnk2a2 (Casein kinase II subunit alpha') acts on Scaf11 [NetworKIN; PMID 17570479]
3. Mapk14 (Mitogen-activated protein kinase 14) acts on Scaf11 [NetworKIN; PMID 17570479]
4. Prkdc (DNA-dependent protein kinase catalytic subunit) acts on Scaf11 [NetworKIN; PMID 17570479]
5. Signalling regulators without a cited paper, each acts on Scaf11: Gm42878, Mapkapk5 [PhosphoNetworks]
6. Transcription factors without a cited paper, each regulates transcription of Scaf11: Ctcf [ENCODE-proximal, PAZAR, DoRothEA confidence D]; E2f1 [PAZAR, ReMap, DoRothEA confidence B]; E2f4, Esr1, Ets1, Foxa1, Gata2, Gata3, Mitf, Sox2, Stat1, Tfap2c, Tp53 [PAZAR, DoRothEA confidence D]; Elk4 [ARACNe-GTEx, ReMap, DoRothEA confidence C]; Etv1, Nr4a1, Sox9, Tgif2 [ReMap, DoRothEA confidence D]; Foxp1 [HOCOMOCO, JASPAR, PAZAR, DoRothEA confidence C]; Hnf4a [ENCODE-proximal, HOCOMOCO, JASPAR, PAZAR, DoRothEA confidence C]; Max, Myc, Nrf1, Rad21, Zfp110, Zfp369 [ENCODE-proximal]